Organism: Streptococcus anginosus subsp. whileyi CCUG 39159. Proteins placed by automatic annotation (unreviewed entries).

Sub-pathway: D-galactose 6-phosphate and beta-D-glucose from lactose 6-phosphate
Step 1 of 1: 6-phospho-beta-galactosidase (EC 3.2.1.85). Genes: lacG (HMPREF1043_1330, I0SE31)
  a 6-phospho-beta-D-galactoside + H2O = D-galactose 6-phosphate + an alcohol [RHEA:24568]

Pathway: lactose degradation (carbohydrate metabolism) in Streptococcus anginosus subsp. whileyi CCUG 39159.
